Organism: Lonepinella koalarum. Proteins placed by automatic annotation (unreviewed entries).

Sub-pathway: D-glycero-alpha-D-manno-heptose 7-phosphate and D-glycero-beta-D-manno-heptose 7-phosphate from sedoheptulose 7-phosphate
Step 1 of 1: D-sedoheptulose-7-phosphate isomerase (EC 5.3.1.28). Genes: gmhA (EV692_1684, A0A4R1KUQ3)
  2 D-sedoheptulose 7-phosphate = D-glycero-alpha-D-manno-heptose 7-phosphate + D-glycero-beta-D-manno-heptose 7-phosphate [RHEA:27489]

Pathway: D-glycero-D-manno-heptose 7-phosphate biosynthesis (carbohydrate biosynthesis) in Lonepinella koalarum.
